One subsystem of EMBL GEMs Alkalibacterium subtropicum DSM 23664, a genome-scale metabolic model of Alkalibacterium subtropicum DSM 23664: 11 reactions and 10 genes.
The model file names no subsystems; reactions are grouped by the subsystem or pathway that their identifiers have in BiGG, VMH, KEGG or MetaCyc, so a group may be only a fragment of its pathway.

1. Calcium transport via ABC system, EC 3.6.3.8
   ATP [cytosol] + H2O [cytosol] + Calcium [extracellular space] → ADP [cytosol] + Calcium [cytosol] + H+ [cytosol] + Phosphate [cytosol]
   Genes: WP_091530785.1

2. Glycerol-3-phosphate dehydrogenase (ubiquinone-8)
   Glycerol 3-phosphate + Ubiquinone-8 → Dihydroxyacetone phosphate + Ubiquinol-8  (cytosol)
   Genes: WP_091528343.1

3. Glycerol-3-phosphate dehydrogenase (menaquinone-8)
   Glycerol 3-phosphate + Menaquinone 8 → Dihydroxyacetone phosphate + Menaquinol 8  (cytosol)
   Genes: WP_091528343.1

4. Glycerol-3-phosphate dehydrogenase (demethylmenaquinone-8), EC 1.1.99.5
   2-Demethylmenaquinone 8 + Glycerol 3-phosphate → 2-Demethylmenaquinol 8 + Dihydroxyacetone phosphate  (cytosol)
   Genes: WP_091528343.1

5. Glucose dehydrogenase (ubiquinone-8 as acceptor) (periplasm)
   Ubiquinone-8 [cytosol] + D-Glucose [periplasm] + H2O [periplasm] → Ubiquinol-8 [cytosol] + D-Gluconate [periplasm] + H+ [periplasm]
   Genes: WP_091529636.1

6. NADPH Quinone Reductase (Ubiquinone-8)
   H+ + NADPH + Ubiquinone-8 → NADP+ + Ubiquinol-8  (cytosol)
   Genes: WP_091531023.1

7. NAD transhydrogenase, EC 1.6.1.3
   NAD+ + NADPH → NADH + NADP+  (cytosol)
   Genes: WP_091529865.1

8. Pyruvate oxidase
   H2O + Pyruvate + Ubiquinone-8 → Acetate + CO2 + Ubiquinol-8  (cytosol)
   Genes: WP_091531169.1

9. QRr
   H+ + NADPH + Ubiquinone → NADP+ + Ubiquinol  (cytosol)
   Genes: WP_091528422.1

10. Thioredoxin reductase (NADPH), EC 1.8.1.9
   H+ + NADPH + Oxidized thioredoxin → NADP+ + Reduced thioredoxin  (cytosol)
   Genes: WP_091529226.1 or WP_091529540.1 or WP_091529943.1

11. Thiosulfate Dehydrogenase ubiquinone 8  periplasm
   Ubiquinol-8 [cytosol] + 2 H+ [periplasm] + Thiosulfate [periplasm] → 2 H+ [cytosol] + Ubiquinone-8 [cytosol] + Hydrogen sulfide [periplasm] + Sulfite [periplasm]

Genes: WP_091530785.1, WP_091528343.1, WP_091529636.1, WP_091531023.1, WP_091529865.1, WP_091531169.1, WP_091528422.1, WP_091529226.1, WP_091529540.1, WP_091529943.1

Subsystem: Oxidative Phosphorylation